Organism: Paenibacillus antri. Proteins placed by automatic annotation (unreviewed entries).

Sub-pathway: glycerone phosphate from L-rhamnose
Step 1 of 3: L-rhamnose isomerase (EC 5.3.1.14). Genes: rhaA (FE782_29930, A0A5R9G6E7)
  L-rhamnopyranose = L-rhamnulose [RHEA:23160]

Pathway: L-rhamnose degradation (carbohydrate degradation) in Paenibacillus antri.
